A KEGG organism pathway
Organism: Aquarana catesbeiana (American bullfrog) (Eukaryotes > Animals > Amphibians > Anura)
Derived from the reference map by orthology, which does not show that the pathway is active here.

## Genes
- 141129534: CD80 antigen [K05412]
- 141129354: T-lymphocyte activation antigen CD86-like [K05413]
- VSIG8 (141117040): coxsackievirus and adenovirus receptor [K06788]
- CXADR (141129195): coxsackievirus and adenovirus receptor [K06788]

Name of this pathway: Virion - Adenovirus - Aquarana catesbeiana (American bullfrog)
KEGG pathway acat03267
Class: Genetic Information Processing > Information processing in viruses
